Pathway: Glyoxylate and dicarboxylate metabolism - Bacillus glycinifermentans
KEGG pathway bgy00630
Organism: Bacillus glycinifermentans (Prokaryotes > Bacteria > Bacilli > Bacillus)
The steps and any description are KEGG's general ones. This genome's genes are matched to them by orthology.
Class: Metabolism > Carbohydrate metabolism

Glyoxylate cycle (module M00012, complete in this genome)
1. Acetyl-CoA + Oxaloacetate <=> Citrate. Citrate + CoA <=> Acetyl-CoA + H2O + Oxaloacetate (R00351, EC 2.3.3.1, 2.3.3.5). Catalysed by citrate synthase: citA (BGLY_1041), mmgD (BGLY_4500); 2-methylcitrate synthase: citZ (BGLY_3449).
2. Citrate <=> cis-Aconitate. Citrate <=> cis-Aconitate + H2O (R01325, EC 4.2.1.3). Catalysed by aconitate hydratase A / 2-methylisocitrate dehydratase: citB (BGLY_2261).
3. cis-Aconitate <=> Isocitrate. Isocitrate <=> cis-Aconitate + H2O (R01900, EC 4.2.1.3). Catalysed by aconitate hydratase A / 2-methylisocitrate dehydratase: citB.
4. Isocitrate => Glyoxylate. Isocitrate <=> Succinate + Glyoxylate (R00479, EC 4.1.3.1). Catalysed by isocitrate/methylisocitrate lyase: BGLY_4599.
5. Acetyl-CoA + Glyoxylate <=> (S)-Malate. (S)-Malate + CoA <=> Acetyl-CoA + H2O + Glyoxylate (R00472, EC 2.3.3.9). Catalysed by malate synthase: BGLY_4600.
6. (S)-Malate <=> Oxaloacetate. (S)-Malate + NAD+ <=> Oxaloacetate + NADH + H+ (R00342, EC 1.1.1.37). Catalysed by malate dehydrogenase: mdh (BGLY_3447).

Further reactions
  Acetyl-CoA => Acetoacetyl-CoA. 2 Acetyl-CoA <=> CoA + Acetoacetyl-CoA (R00238, EC 2.3.1.9). Catalysed by acetyl-CoA C-acetyltransferase: mmgA (BGLY_4373).
  Propanoyl-CoA => (S)-Methylmalonyl-CoA. ATP + Propanoyl-CoA + HCO3- <=> ADP + Orthophosphate + (S)-Methylmalonyl-CoA (R01859, EC 6.4.1.3). Catalysed by propionyl-CoA carboxylase beta subunit: yqjD (BGLY_2847).
  Glycolate + Oxygen <=> Glyoxylate + Hydrogen peroxide (R00475, EC 1.1.3.15). Catalysed by glycolate dehydrogenase FAD-linked subunit: glcD (BGLY_0337); glycolate dehydrogenase iron-sulfur subunit: ysfD (BGLY_0336).
  Hydrogen peroxide => Oxygen. 2 Hydrogen peroxide <=> Oxygen + 2 H2O (R00009, EC 1.11.1.6). Catalysed by catalase: katA (BGLY_4481), katX1 (BGLY_4482), katX2 (BGLY_4483), BGLY_4588.
  Glycine => L-Serine. 5,10-Methylenetetrahydrofolate + Glycine + H2O <=> Tetrahydrofolate + L-Serine (R00945, EC 2.1.2.1). Catalysed by glycine hydroxymethyltransferase: glyA (BGLY_4340).
  Hydroxypyruvate => D-Glycerate. D-Glycerate + NAD+ <=> Hydroxypyruvate + NADH + H+ (R01388, EC 1.1.1.26, 1.1.1.81). Catalysed by glyoxylate reductase: BGLY_3796; glyoxylate/hydroxypyruvate/2-ketogluconate reductase: yvcT (BGLY_4112).
  Hydroxypyruvate => D-Glycerate. D-Glycerate + NADP+ <=> Hydroxypyruvate + NADPH + H+ (R01392, EC 1.1.1.79, 1.1.1.81). Catalysed by glyoxylate/hydroxypyruvate/2-ketogluconate reductase: yvcT.
  Glycine => Ammonia. Glycine + Tetrahydrofolate + NAD+ <=> 5,10-Methylenetetrahydrofolate + Ammonia + CO2 + NADH + H+ (R01221, EC 1.4.1.27). Catalysed by glycine cleavage system P protein (glycine dehydrogenase) subunit 1: gcvPA (BGLY_2908); glycine cleavage system P protein (glycine dehydrogenase) subunit 2: gcvPB (BGLY_2907); dihydrolipoyl dehydrogenase: BGLY_0871, pdhD (BGLY_1671), bfmBC (BGLY_2861); glycine cleavage system T protein (aminomethyltransferase): gcvT (BGLY_2909); glycine cleavage system H protein: gcvH (BGLY_3855).
  Oxalate => Formate. Oxalate <=> Formate + CO2 (R00522, EC 4.1.1.2). Catalysed by oxalate decarboxylase: BGLY_2489, oxdC (BGLY_3965).
  Formate <=> CO2. Formate + NAD+ <=> H+ + CO2 + NADH (R00519, EC 1.17.1.9). Catalysed by formate dehydrogenase major subunit: yrhE (BGLY_3034).
  Glycolate <=> Glyoxylate. Glycolate + NADP+ <=> Glyoxylate + NADPH + H+ (R00465, EC 1.1.1.79). Catalysed by glyoxylate/hydroxypyruvate/2-ketogluconate reductase: yvcT.
  Glycolate => Glyoxylate. Glycolate + Acceptor <=> Glyoxylate + Reduced acceptor (R00476, EC 1.1.99.14). Catalysed by glycolate dehydrogenase FAD-linked subunit: glcD; glycolate dehydrogenase iron-sulfur subunit: ysfD.
  Glycolate <=> Glyoxylate. Glycolate + NAD+ <=> Glyoxylate + NADH + H+ (R00717, EC 1.1.1.26). Catalysed by glyoxylate reductase: BGLY_3796.
  L-Glutamate => L-Glutamine. ATP + L-Glutamate + Ammonia <=> ADP + Orthophosphate + L-Glutamine (R00253, EC 6.3.1.2). Catalysed by glutamine synthetase: glnA (BGLY_2196).
  D-Glycerate => 2-Phospho-D-glycerate. D-Glycerate + ATP <=> 2-Phospho-D-glycerate + ADP (R08572, EC 2.7.1.165). Catalysed by glycerate 2-kinase: BGLY_0013.
  Acetate => Acetyl-CoA. ATP + Acetate + CoA <=> AMP + Diphosphate + Acetyl-CoA (R00235, EC 6.2.1.1). Catalysed by acetyl-CoA synthetase: BGLY_2308, ytcI (BGLY_3485), acsA (BGLY_3515).
  4-Hydroxy-2-oxoglutarate <=> Pyruvate + Glyoxylate (R00470, EC 4.1.3.42). Catalysed by 2-dehydro-3-deoxyphosphogluconate aldolase / (4S)-4-hydroxy-2-oxoglutarate aldolase: kdgA (BGLY_4224), BGLY_4531.
  N-Formylderivatives => Formate. 10-Formyltetrahydrofolate + H2O <=> Formate + Tetrahydrofolate (R00944, EC 3.5.1.10). Catalysed by formyltetrahydrofolate deformylase: purU (BGLY_1402).
  meso-Tartaric acid <=> 2-Hydroxy-3-oxosuccinate. meso-Tartaric acid + NAD+ <=> 2-Hydroxy-3-oxosuccinate + NADH + H+ (R02545, EC 1.1.1.93). Catalysed by tartrate dehydrogenase/decarboxylase / D-malate dehydrogenase: ycsA (BGLY_4160).
  (R,R)-Tartaric acid <=> 2-Hydroxy-3-oxosuccinate. (R,R)-Tartaric acid + NAD+ <=> 2-Hydroxy-3-oxosuccinate + NADH + H+ (R06180, EC 1.1.1.93). Catalysed by tartrate dehydrogenase/decarboxylase / D-malate dehydrogenase: ycsA.

Modules complete in this genome
  Glyoxylate cycle (M00012)
  Glycine cleavage system (M00621)
